Target: Otx2
Organism: Rattus norvegicus (translated from human by orthology)
Evidence: text mining, prediction, high-throughput screens or automatic expansion of pathway diagrams; not curated as such by hand
Identifier: M0R4H6

Text-mined or predicted regulation:
1. Otx2 induces transcription of Otx2 [ExTRI; PMID 10926781, 23364326, 9053323]
2. A6JQK7 represses transcription of Otx2 [GEREDB; PMID 17060451]
3. Neurod1 (Neurogenic differentiation factor 1) induces transcription of Otx2 [ExTRI; PMID 21602925]
4. Nr2e3 induces transcription of Otx2 [ExTRI; PMID 21602925]
5. Pax6 (Paired box protein Pax-6) induces transcription of Otx2 [ExTRI; PMID 15110720]
6. Rara induces transcription of Otx2 [ExTRI; PMID 9006080]
7. Transcription factors without a cited paper, each regulates transcription of Otx2: A0A8I6AEB9, Atf2, Satb1, Sp4 [ReMap, DoRothEA confidence D]; A6ILF7 [ENCODE-proximal, ReMap, DoRothEA confidence D]; Foxa1 [HOCOMOCO, PAZAR, DoRothEA confidence C]; Gata3, Tfap2c [PAZAR, DoRothEA confidence D]; Tcf12 [ENCODE-proximal]